Polyprenyl Metabolism in Spirillospora albida NRRL B 3350
Subsystem of EMBL GEMs Spirillospora albida NRRL B 3350, a genome-scale metabolic model of Spirillospora albida NRRL B 3350. It holds 4 reactions and 1 gene.
The model file names no subsystems; reactions are grouped by the subsystem or pathway that their identifiers have in BiGG, VMH, KEGG or MetaCyc, so a group may be only a fragment of its pathway.

- Farnesyl diphosphate + 7 Isopentenyl diphosphate -> 7 Diphosphate + (E,E,E,E,E,E,E,Z,Z) Decaprenyl diphosphate in the cytosol. DCPDPS, no gene assigned.
- Isopentenyl diphosphate + (E,E,E,E,E,E,E,Z,Z) Decaprenyl diphosphate -> Diphosphate + Undecaprenyl diphosphate in the cytosol. UDPDPS2, encoded by WP_030145200.1.
- Farnesyl diphosphate + 7 Isopentenyl diphosphate -> 7 Diphosphate + All trans Decaprenyl diphosphate in the cytosol. Decaprenyl synthase (EC 2.5.1.91), no gene assigned.
- Isopentenyl diphosphate + All trans Decaprenyl diphosphate -> Diphosphate + Undecaprenyl diphosphate in the cytosol. Undecaprenyl-diphosphate synthase, encoded by WP_030145200.1.